# Nucleotide metabolism > purines > catabolism > urate oxidase (UOX)

Organism: Capsicum annuum
Source: MapMan bin assignment (PLAZA 5.0)

Genes assigned to this bin (1):
- CAN.G143.25

Identifier: 6.1.5.5
Parent bin: Nucleotide metabolism > purines > catabolism
